A KEGG organism pathway
Organism: Raphidiopsis curvata (Prokaryotes > Bacteria > Cyanobacteriota > Raphidiopsis)
Derived from the reference map by orthology, which does not show that the pathway is active here.

Reactions:
L-4-Hydroxyphenylglycine + L-Arginine + L-Serine => Nocardicin G. 5 ATP + 3 L-4-Hydroxyphenylglycine + L-Arginine + L-Serine + H2O <=> 5 AMP + 5 Diphosphate + Nocardicin G + L-4-Hydroxyphenylglycyl-L-arginine (R10880). Catalysed by MbtH protein: NIES932_19530.
L-Aspartate => 4-Phospho-L-aspartate. ATP + L-Aspartate <=> ADP + 4-Phospho-L-aspartate (R00480, EC 2.7.2.4). Catalysed by aspartate kinase: NIES932_00520.
Sulfate => Adenylyl sulfate. ATP + Sulfate <=> Diphosphate + Adenylyl sulfate (R00529, EC 2.7.7.4). Catalysed by sulfate adenylyltransferase: NIES932_24970.
Pyruvate + L-Aspartate 4-semialdehyde => (2S,4S)-4-Hydroxy-2,3,4,5-tetrahydrodipicolinate. L-Aspartate 4-semialdehyde + Pyruvate <=> (2S,4S)-4-Hydroxy-2,3,4,5-tetrahydrodipicolinate + H2O (R10147, EC 4.3.3.7). Catalysed by 4-hydroxy-tetrahydrodipicolinate synthase: NIES932_20300.
(2S,4S)-4-Hydroxy-2,3,4,5-tetrahydrodipicolinate => 2,3,4,5-Tetrahydrodipicolinate. 2,3,4,5-Tetrahydrodipicolinate + NAD+ + H2O <=> (2S,4S)-4-Hydroxy-2,3,4,5-tetrahydrodipicolinate + NADH + H+ (R04198, EC 1.17.1.8). Catalysed by 4-hydroxy-tetrahydrodipicolinate reductase: NIES932_15710.
(2S,4S)-4-Hydroxy-2,3,4,5-tetrahydrodipicolinate => 2,3,4,5-Tetrahydrodipicolinate. 2,3,4,5-Tetrahydrodipicolinate + NADP+ + H2O <=> (2S,4S)-4-Hydroxy-2,3,4,5-tetrahydrodipicolinate + NADPH + H+ (R04199, EC 1.17.1.8). Catalysed by 4-hydroxy-tetrahydrodipicolinate reductase: NIES932_15710.

Other genes on the map:
NIES932_20290: aspartate-semialdehyde dehydrogenase [K00133; EC 1.2.1.11]

Name of this pathway: Monobactam biosynthesis - Raphidiopsis curvata
KEGG pathway rcs00261
Class: Metabolism > Biosynthesis of other secondary metabolites
